A KEGG organism pathway
Organism: Serratia entomophila (Prokaryotes > Bacteria > Enterobacteria > Serratia)
Projected from a reference pathway through KEGG orthologs, so not all of it need apply to this organism.
Only part of this genome's gene assignments is listed here.

Reaction sequence 1:
Step 1: Phosphatidate => CDP-diacylglycerol. CTP + Phosphatidate <=> Diphosphate + CDP-diacylglycerol (R01799, EC 2.7.7.41). Catalysed by phosphatidate cytidylyltransferase: cdsA (KHA73_18985).
Step 2: CDP-diacylglycerol => Phosphatidylserine. CDP-diacylglycerol + L-Serine <=> CMP + Phosphatidylserine (R01800, EC 2.7.8.8). Catalysed by CDP-diacylglycerol---serine O-phosphatidyltransferase: pssA (KHA73_18810).
Step 3: Phosphatidylserine => Phosphatidylethanolamine. Phosphatidylserine <=> Phosphatidylethanolamine + CO2 (R02055, EC 4.1.1.65). Catalysed by phosphatidylserine decarboxylase: asd (KHA73_01525).

Further reactions:
  1,2-Diacyl-sn-glycerol => Phosphatidate. ATP + 1,2-Diacyl-sn-glycerol <=> ADP + Phosphatidate (R02240, EC 2.7.1.107). Catalysed by diacylglycerol kinase (ATP): KHA73_15910.
  Phosphatidylcholine => 1-Acyl-sn-glycero-3-phosphocholine. Phosphatidylcholine + H2O <=> 1-Acyl-sn-glycero-3-phosphocholine + Fatty acid (R01315, EC 3.1.1.4). Catalysed by phospholipase A1/A2: pldA (KHA73_22360).
  Phosphatidylcholine => 2-Acyl-sn-glycero-3-phosphocholine. Phosphatidylcholine + H2O <=> 2-Acyl-sn-glycero-3-phosphocholine + Fatty acid (R01316, EC 3.1.1.32). Catalysed by phospholipase A1/A2: pldA.
  sn-Glycero-3-phosphocholine => sn-Glycerol 3-phosphate + Choline. sn-Glycero-3-phosphocholine + H2O <=> Choline + sn-Glycerol 3-phosphate (R01030, EC 3.1.4.46). Catalysed by glycerophosphoryl diester phosphodiesterase: ugpQ (KHA73_22165), glpQ (KHA73_22330).
  sn-Glycerol 3-phosphate <=> Glycerone phosphate. sn-Glycerol 3-phosphate + NAD+ <=> Glycerone phosphate + NADH + H+ (R00842, EC 1.1.1.94). Catalysed by glycerol-3-phosphate dehydrogenase (NAD(P)+): gpsA (KHA73_23620).
  sn-Glycerol 3-phosphate <=> Glycerone phosphate. sn-Glycerol 3-phosphate + NADP+ <=> Glycerone phosphate + NADPH + H+ (R00844, EC 1.1.1.94). Catalysed by glycerol-3-phosphate dehydrogenase (NAD(P)+): gpsA.
  sn-Glycerol 3-phosphate <=> Glycerone phosphate. sn-Glycerol 3-phosphate + FAD <=> Glycerone phosphate + FADH2 (R00848, EC 1.1.5.3). Catalysed by glycerol-3-phosphate dehydrogenase: glpD (KHA73_00545), glpA (KHA73_22320); glycerol-3-phosphate dehydrogenase subunit B: glpB (KHA73_22315); glycerol-3-phosphate dehydrogenase subunit C: glpC (KHA73_22310).
  sn-Glycerol 3-phosphate => 1-Acyl-sn-glycerol 3-phosphate. sn-Glycerol 3-phosphate + Acyl-CoA <=> 1-Acyl-sn-glycerol 3-phosphate + CoA (R00851, EC 2.3.1.15). Catalysed by glycerol-3-phosphate O-acyltransferase: plsB (KHA73_21590).
  sn-Glycerol 3-phosphate => 1-Acyl-sn-glycerol 3-phosphate. Acyl phosphate + sn-Glycerol 3-phosphate <=> 1-Acyl-sn-glycerol 3-phosphate + Orthophosphate (R12241, EC 2.3.1.275). Catalysed by acyl phosphate:glycerol-3-phosphate acyltransferase: plsY (KHA73_20735).
  Phosphatidylserine => 2-Acyl-sn-glycero-3-phosphoserine. Phosphatidylserine + H2O <=> 2-Acyl-sn-glycero-3-phosphoserine + Fatty acid (R04034, EC 3.1.1.32). Catalysed by phospholipase A1/A2: pldA.
  Ethanolamine <=> Acetaldehyde. Ethanolamine <=> Acetaldehyde + Ammonia (R00749, EC 4.3.1.7). Catalysed by ethanolamine ammonia-lyase small subunit: eutC (KHA73_17365).
  Phosphatidylethanolamine => 1-Acyl-sn-glycero-3-phosphoethanolamine. Phosphatidylethanolamine + H2O <=> 1-Acyl-sn-glycero-3-phosphoethanolamine + Fatty acid (R02053, EC 3.1.1.4). Catalysed by phospholipase A1/A2: pldA.
  sn-Glycero-3-phosphoethanolamine => Ethanolamine + sn-Glycerol 3-phosphate. sn-Glycero-3-phosphoethanolamine + H2O <=> Ethanolamine + sn-Glycerol 3-phosphate (R01470, EC 3.1.4.46). Catalysed by glycerophosphoryl diester phosphodiesterase: ugpQ, glpQ.
  Phosphatidylethanolamine => 2-Acyl-sn-glycero-3-phosphoethanolamine. Phosphatidylethanolamine + H2O <=> 2-Acyl-sn-glycero-3-phosphoethanolamine + Fatty acid (R02054, EC 3.1.1.32). Catalysed by phospholipase A1/A2: pldA.
  2-Acyl-sn-glycero-3-phosphoethanolamine => Phosphatidylethanolamine. Acyl-[acyl-carrier protein] + 2-Acyl-sn-glycero-3-phosphoethanolamine <=> Acyl-carrier protein + Phosphatidylethanolamine (R04864, EC 2.3.1.40). Catalysed by acyl-[acyl-carrier-protein]-phospholipid O-acyltransferase / long-chain-fatty-acid--[acyl-carrier-protein] ligase: aas (KHA73_19240).
  CDP-diacylglycerol => Phosphatidate. CDP-diacylglycerol + H2O <=> CMP + Phosphatidate (R01797, EC 3.6.1.26). Catalysed by CDP-diacylglycerol pyrophosphatase: KHA73_00125.
  CDP-diacylglycerol => Phosphatidylglycerophosphate. CDP-diacylglycerol + sn-Glycerol 3-phosphate <=> CMP + Phosphatidylglycerophosphate (R01801, EC 2.7.8.5). Catalysed by CDP-diacylglycerol---glycerol-3-phosphate 3-phosphatidyltransferase: pgsA (KHA73_09255).
  Phosphatidylglycerophosphate => Phosphatidylglycerol. Phosphatidylglycerophosphate + H2O <=> Phosphatidylglycerol + Orthophosphate (R02029, EC 3.1.3.27). Catalysed by phosphatidylglycerophosphatase A: pgpA (KHA73_05130); phosphatidylglycerophosphatase B: pgpB (KHA73_13105); phosphatidylglycerophosphatase C: yfhb (KHA73_18345).
  Phosphatidylglycerol => Cardiolipin. 2 Phosphatidylglycerol <=> Cardiolipin + Glycerol (R07390, EC 2.7.8.-). Catalysed by cardiolipin synthase A/B: cls (KHA73_13290).

Other genes on the map:
  pldB (KHA73_22340): lysophospholipase [K01048; EC 3.1.1.5]

Name of this pathway: Glycerophospholipid metabolism - Serratia entomophila
KEGG pathway senp00564
Class: Metabolism > Lipid metabolism

Modules complete in this genome:
  Phosphatidylethanolamine (PE) biosynthesis, PA => PS => PE (M00093)
